# RNA processing > organelle machinery > RNA modification > C-to-U RNA editing > PPR-type RNA editing factor activities > RNA editing factor (MEF1)

Organism: Glycine max
Source: MapMan bin assignment (MapMan store resource 533)

Genes assigned to this bin (1):
- LOC100800235 (putative pentatricopeptide repeat-containing protein At5g52630)

Identifier: 16.6.2.2.4.3
Parent bin: RNA processing > organelle machinery > RNA modification > C-to-U RNA editing > PPR-type RNA editing factor activities
